Organism: Brevundimonas vancanneytii. Proteins placed by automatic annotation (unreviewed entries).

Member: glucosamine-1-phosphate N-acetyltransferase (EC 2.3.1.157); UDP-N-acetylglucosamine diphosphorylase (EC 2.7.7.23). Genes: glmU (NCTC9239_01763, A0A4P1K814)
  alpha-D-glucosamine 1-phosphate + acetyl-CoA = N-acetyl-alpha-D-glucosamine 1-phosphate + CoA + H(+) [RHEA:13725]
  N-acetyl-alpha-D-glucosamine 1-phosphate + UTP + H(+) = UDP-N-acetyl-alpha-D-glucosamine + diphosphate [RHEA:13509]

Pathway: LPS lipid A biosynthesis (bacterial outer membrane biogenesis) in Brevundimonas vancanneytii.
